Phospholipid metabolism in Spiroplasma poulsonii

Class: Lipid metabolism. Proteins placed by automatic annotation (unreviewed entries).

Member: acyl phosphate:glycerol-3-phosphate acyltransferase (EC 2.3.1.275). Genes: plsY (SMSRO_SF015030, A0A2P6FE67)
  an acyl phosphate + sn-glycerol 3-phosphate = a 1-acyl-sn-glycero-3-phosphate + phosphate [RHEA:34075]
Member: phosphate acyltransferase (EC 2.3.1.274). Genes: plsX (SMSRO_SF003150, A0A2P6FAT3)
  a fatty acyl-[ACP] + phosphate = an acyl phosphate + holo-[ACP] [RHEA:42292]
